Ribosome 30S subunit in Flaviramulus BrNp1-15

Genome GCF_022259695.1 (Bacteroidota); 20 of 21 orthologous groups present.

- RpsA, Ribosomal protein S1 (COG0539): MBM09_RS09210 (WP_238673415.1, 612 aa)
- RpsB, Ribosomal protein S2 (COG0052): MBM09_RS00390 (WP_238674866.1, 258 aa)
- RpsC, Ribosomal protein S3 (COG0092): MBM09_RS04445 (WP_092847748.1, 239 aa)
- RpsD, Ribosomal protein S4 or related protein (COG0522): MBM09_RS04540 (WP_238675663.1, 201 aa)
- RpsE, Ribosomal protein S5 (COG0098): MBM09_RS04500 (WP_019386284.1, 174 aa)
- RpsF, Ribosomal protein S6 (COG0360): MBM09_RS06750 (WP_238676087.1, 112 aa)
- RpsG, Ribosomal protein S7 (COG0049): MBM09_RS04400 (WP_019386264.1, 158 aa)
- RpsH, Ribosomal protein S8 (COG0096): MBM09_RS04485 (WP_238675656.1, 132 aa)
- RpsI, Ribosomal protein S9 (COG0103): MBM09_RS00385 (WP_238674864.1, 128 aa)
- RpsJ, Ribosomal protein S10 (COG0051): MBM09_RS04410 (WP_007650482.1, 101 aa)
- RpsK, Ribosomal protein S11 (COG0100): MBM09_RS04535 (WP_238675662.1, 127 aa)
- RpsL, Ribosomal protein S12 (COG0048): MBM09_RS04395 (WP_042499114.1, 124 aa)
- RpsM, Ribosomal protein S13 (COG0099): MBM09_RS04530 (WP_238675661.1, 124 aa)
- RpsN, Ribosomal protein S14 (COG0199): MBM09_RS04480 (WP_238675655.1, 89 aa)
- RpsO, Ribosomal protein S15P/S13E (COG0184): MBM09_RS05400 (WP_238675822.1, 89 aa)
- RpsP, Ribosomal protein S16 (COG0228): MBM09_RS03625 (WP_238675494.1, 191 aa)
- RpsQ, Ribosomal protein S17 (COG0186): MBM09_RS04460 (WP_139001948.1, 85 aa)
- RpsS, Ribosomal protein S19 (COG0185): MBM09_RS04435 (WP_034043300.1, 92 aa)
- RpsT, Ribosomal protein S20 (COG0268): MBM09_RS13015 (WP_238674155.1, 83 aa)
- RpsU, Ribosomal protein S21 (COG0828): MBM09_RS13775 (WP_238674296.1, 64 aa), MBM09_RS15845 (WP_099563377.1, 64 aa)
Not found in this genome: RpsR (COG0238)
